MapMan bin: Multi-process regulation > calcium homeostasis > Ca2+-dependent signalling > CML-type calcium sensor activities
Species: Solanum tuberosum
Database: MapMan bin assignment (Mercator4 v7, UniTato)
Identifier: 27.8.1.2
Parent bin: Multi-process regulation > calcium homeostasis > Ca2+-dependent signalling
Child terms with annotated genes: 27 > 8 > 1 > 2 > 4 (2); Multi-process regulation > calcium homeostasis > Ca2+-dependent signalling > CML-type calcium sensor activities > calcium sensor *(CML2/3/++) (54); Multi-process regulation > calcium homeostasis > Ca2+-dependent signalling > CML-type calcium sensor activities > calcium sensor *(CML48/49/50) (3); Multi-process regulation > calcium homeostasis > Ca2+-dependent signalling > CML-type calcium sensor activities > calcium sensor *(CML21/22) (2)

27 > 8 > 1 > 2 > 4 (2):
Soltu.DM.02G028880, Soltu.DM.04G016110

Multi-process regulation > calcium homeostasis > Ca2+-dependent signalling > CML-type calcium sensor activities > calcium sensor *(CML2/3/++) (54):
LOC102594147, LOC102594210, Soltu.DM.01G000660, Soltu.DM.01G005840, Soltu.DM.01G007760, Soltu.DM.01G044870, Soltu.DM.01G047720, Soltu.DM.02G007240, Soltu.DM.02G007250, Soltu.DM.02G008130, Soltu.DM.02G009590, Soltu.DM.02G026800, Soltu.DM.02G031620, Soltu.DM.02G034080, Soltu.DM.03G000090, Soltu.DM.03G006240, Soltu.DM.03G015750, Soltu.DM.03G019390, Soltu.DM.03G020730, Soltu.DM.03G028440, Soltu.DM.03G030060, Soltu.DM.03G033180, Soltu.DM.04G001310, Soltu.DM.04G003370, Soltu.DM.04G012040,
Soltu.DM.04G024920, Soltu.DM.04G024930, Soltu.DM.05G020480, Soltu.DM.06G013340, Soltu.DM.06G014980, Soltu.DM.06G024890, Soltu.DM.06G025830, Soltu.DM.06G028600, Soltu.DM.06G029230, Soltu.DM.07G003370, Soltu.DM.08G022300, Soltu.DM.09G015370, Soltu.DM.10G018290, Soltu.DM.10G026220, Soltu.DM.10G027620, Soltu.DM.10G027990, Soltu.DM.10G030290, Soltu.DM.11G024590, Soltu.DM.11G024600, Soltu.DM.11G024610, Soltu.DM.11G024620, Soltu.DM.11G025280, Soltu.DM.11G025310, Soltu.DM.12G000810, Soltu.DM.12G000830,
Soltu.DM.12G000920, Soltu.DM.12G026720, Sotub02g030020, Sotub06g035450

Multi-process regulation > calcium homeostasis > Ca2+-dependent signalling > CML-type calcium sensor activities > calcium sensor *(CML48/49/50) (3):
Soltu.DM.10G027520, Soltu.DM.11G021880, Soltu.DM.04G011520

Multi-process regulation > calcium homeostasis > Ca2+-dependent signalling > CML-type calcium sensor activities > calcium sensor *(CML21/22) (2):
- Soltu.DM.09G029060
- Soltu.DM.10G000850
